L-threonine biosynthesis in Halalkalibacter wakoensis JCM 9140

Class: Amino-acid biosynthesis. Proteins placed by automatic annotation (unreviewed entries).

Sub-pathway: L-threonine from L-aspartate
Step 1 of 5: aspartate kinase (EC 2.7.2.4). Genes: JCM9140_225 (W4PWT1), JCM9140_788 (W4PYR9), JCM9140_2192 (W4Q358)
  L-aspartate + ATP = 4-phospho-L-aspartate + ADP [RHEA:23776]
Step 3 of 5: homoserine dehydrogenase (EC 1.1.1.3). Genes: JCM9140_961 (W4PZ38), JCM9140_2794 (W4Q420), JCM9140_3796 (W4Q7G2)
  L-homoserine + NADP(+) = L-aspartate 4-semialdehyde + NADPH + H(+) [RHEA:15761]
Step 4 of 5: homoserine kinase (EC 2.7.1.39). Genes: thrB (JCM9140_3800, W4Q6M2)
  L-homoserine + ATP = O-phospho-L-homoserine + ADP + H(+) [RHEA:13985]
Step 5 of 5: threonine synthase (EC 4.2.3.1). Genes: JCM9140_3798 (W4Q6Q3)
  O-phospho-L-homoserine + H2O = L-threonine + phosphate [RHEA:10840]
